# Aminoacyl-tRNA biosynthesis - Paenibacillus polysaccharolyticus WG01
KEGG pathway ppos00970
Organism: Paenibacillus polysaccharolyticus WG01
Projected from a reference pathway through KEGG orthologs, so not all of it need apply to this organism.
Only part of this genome's gene assignments is listed here.
Class: Genetic Information Processing > Translation

Reactions
- L-Asparaginyl-tRNA(Asn) => L-Aspartyl-tRNA(Asn). L-Asparaginyl-tRNA(Asn) + L-Glutamate + Orthophosphate + ADP <=> L-Aspartyl-tRNA(Asn) + L-Glutamine + ATP + H2O (R04212, EC 6.3.5.6). Catalysed by aspartyl-tRNA(Asn)/glutamyl-tRNA(Gln) amidotransferase subunit B: gatB (ACBP56_47240).
- L-Glutamate => L-Glutamyl-tRNA(Gln). ATP + L-Glutamate + tRNA(Gln) <=> AMP + Diphosphate + L-Glutamyl-tRNA(Gln) (R03651, EC 6.1.1.24). Catalysed by nondiscriminating glutamyl-tRNA synthetase: gltX (ACBP56_49680).
- Glutaminyl-tRNA => L-Glutamyl-tRNA(Gln). Glutaminyl-tRNA + L-Glutamate + Orthophosphate + ADP <=> L-Glutamyl-tRNA(Gln) + L-Glutamine + ATP + H2O (R03905, EC 6.3.5.7). Catalysed by aspartyl-tRNA(Asn)/glutamyl-tRNA(Gln) amidotransferase subunit B: gatB.
- L-Lysine => L-Lysyl-tRNA. ATP + L-Lysine + tRNA(Lys) <=> AMP + Diphosphate + L-Lysyl-tRNA (R03658, EC 6.1.1.6). Catalysed by lysyl-tRNA synthetase, class II: lysS (ACBP56_00730).
- L-Glutamate => L-Glutamyl-tRNA(Glu). tRNA(Glu) + L-Glutamate + ATP <=> L-Glutamyl-tRNA(Glu) + Diphosphate + AMP (R05578, EC 6.1.1.24). Catalysed by nondiscriminating glutamyl-tRNA synthetase: gltX.
